Organism: Solanum lycopersicum
Source: MapMan bin assignment (PLAZA 5.0)

Mannan synthase activities (13):
LOC101243911, LOC101245618, LOC101246437, LOC101247596, LOC101249747, LOC101249758, LOC101253644, LOC101254142, LOC101261522, LOC101262342, LOC101262856, LOC101264271, LOC101267312

Mannan accessory protein (2):
LOC101261246, LOC101263823

Galactoglucomannan galactosyltransferase (2):
- LOC101266283 (glycosyltransferase 6-like)
- Solyc03g043920.4

MapMan bin: Cell wall organisation > hemicellulose > heteromannan > biosynthesis
Identifier: 21.2.3.1
Parent bin: Cell wall organisation > hemicellulose > heteromannan
Child terms with annotated genes: Cell wall organisation > hemicellulose > heteromannan > biosynthesis > mannan synthase activities (13); Cell wall organisation > hemicellulose > heteromannan > biosynthesis > mannan biosynthesis accessory protein (2); Cell wall organisation > hemicellulose > heteromannan > biosynthesis > galactoglucomannan galactosyltransferase (MUCI10) (2)
